Organism: Citrus clementina
Source: MapMan bin assignment (PLAZA 5.0)

Genes assigned to this bin (3):
- LOC18033721 (phospho-2-dehydro-3-deoxyheptonate aldolase 2, chloroplastic)
- LOC18042438 (phospho-2-dehydro-3-deoxyheptonate aldolase 1, chloroplastic)
- LOC18036789 (phospho-2-dehydro-3-deoxyheptonate aldolase 2, chloroplastic)

MapMan bin: Amino acid metabolism > biosynthesis > shikimate family > shikimate pathway > 3-deoxy-D-arabino-heptulosonate 7-phosphate (DAHP) synthase
Identifier: 4.1.5.1.1
Parent bin: Amino acid metabolism > biosynthesis > shikimate family > shikimate pathway
